AGORA2 Bacteroides xylanisolvens ERR2221139: Cholesterol metabolism
Organism: Bacteroides xylanisolvens ERR2221139
4 reactions and 3 genes.

reaction | equation | compartment | EC | gene rule | PMID
DMATT: Dimethylallyltranstransferase | Dimethylallyl diphosphate + Isopentenyl diphosphate → Geranyl diphosphate + Diphosphate | cytosol | 2.5.1.1 | unknown genes and ERR2221139.contigs.RAST.CDS.4020 | -
GRTT: Geranyltranstransferase | Geranyl diphosphate + Isopentenyl diphosphate → Farnesyl diphosphate + Diphosphate | cytosol | 2.5.1.10 | unknown genes and ERR2221139.contigs.RAST.CDS.4020 and unknown gene | -
FRTT: Farnesyltranstransferase | Farnesyl diphosphate + Isopentenyl diphosphate → 2-trans,6-trans,10-trans-geranylgeranyl diphosphate(3-) + Diphosphate | cytosol | 2.5.1.29 | ERR2221139.contigs.RAST.CDS.4020 | -
FT: Farnesyltranstransferase (Trans, Trans, Cis-Geranylgeranyl Diphosphate-Generating) | Farnesyl diphosphate + Isopentenyl diphosphate → Diphosphate + trans,trans,cis-Geranylgeranyl diphosphate | cytosol | 2.5.1.- | ERR2221139.contigs.RAST.CDS.429 or ERR2221139.contigs.RAST.CDS.2988 | -

Genes: ERR2221139.contigs.RAST.CDS.4020, ERR2221139.contigs.RAST.CDS.429, ERR2221139.contigs.RAST.CDS.2988